Pathway: Phenylalanine, tyrosine and tryptophan biosynthesis - Mucilaginibacter ginsenosidivorans
KEGG pathway mgin00400
Organism: Mucilaginibacter ginsenosidivorans (Prokaryotes > Bacteria > Bacteroidota > Mucilaginibacter)
The steps and any description are KEGG's general ones. This genome's genes are matched to them by orthology.
Class: Metabolism > Amino acid metabolism

[Tryptophan biosynthesis, chorismate => tryptophan (module M00023, complete in this genome)]
(1) Chorismate => Anthranilate. Chorismate + Ammonia <=> Anthranilate + Pyruvate + H2O (R00985, EC 4.1.3.27). Catalysed by anthranilate synthase component I: FRZ54_01440; anthranilate synthase component II: FRZ54_01435. Alternatively: Chorismate + L-Glutamine <=> Anthranilate + Pyruvate + L-Glutamate (R00986, EC 4.1.3.27). Catalysed by anthranilate synthase component I: FRZ54_01440; anthranilate synthase component II: FRZ54_01435.
(2) Anthranilate <=> N-(5-Phospho-D-ribosyl)anthranilate. N-(5-Phospho-D-ribosyl)anthranilate + Diphosphate <=> Anthranilate + 5-Phospho-alpha-D-ribose 1-diphosphate (R01073, EC 2.4.2.18). Catalysed by anthranilate phosphoribosyltransferase: trpD (FRZ54_15040).
(3) N-(5-Phospho-D-ribosyl)anthranilate <=> 1-(2-Carboxyphenylamino)-1-deoxy-D-ribulose 5-phosphate (R03509, EC 5.3.1.24). Catalysed by phosphoribosylanthranilate isomerase: FRZ54_15045.
(4) 1-(2-Carboxyphenylamino)-1-deoxy-D-ribulose 5-phosphate <=> Indoleglycerol phosphate. 1-(2-Carboxyphenylamino)-1-deoxy-D-ribulose 5-phosphate <=> Indoleglycerol phosphate + CO2 + H2O (R03508, EC 4.1.1.48). Catalysed by indole-3-glycerol phosphate synthase: trpC (FRZ54_01430).
(5) Indoleglycerol phosphate <=> L-Tryptophan. L-Serine + Indoleglycerol phosphate <=> L-Tryptophan + D-Glyceraldehyde 3-phosphate + H2O (R02722, EC 4.2.1.20). Catalysed by tryptophan synthase alpha chain: FRZ54_15055; tryptophan synthase beta chain: trpB (FRZ54_15050).

[Shikimate pathway, phosphoenolpyruvate + erythrose-4P => chorismate (module M00022, partly present)]
(1) Phosphoenolpyruvate + D-Erythrose 4-phosphate => 2-Dehydro-3-deoxy-D-arabino-heptonate 7-phosphate. Reaction R01826. No gene is listed for this step.
(2) 2-Dehydro-3-deoxy-D-arabino-heptonate 7-phosphate => 3-Dehydroquinate. 2-Dehydro-3-deoxy-D-arabino-heptonate 7-phosphate <=> 3-Dehydroquinate + Orthophosphate (R03083, EC 4.2.3.4). Catalysed by 3-dehydroquinate synthase: aroB (FRZ54_14595).
(3) 3-Dehydroquinate <=> 3-Dehydroshikimate. 3-Dehydroquinate <=> 3-Dehydroshikimate + H2O (R03084, EC 4.2.1.10). Catalysed by 3-dehydroquinate dehydratase II: aroQ (FRZ54_18790).
(4) 3-Dehydroshikimate <=> Shikimate. Reaction R02413. No gene is listed for this step.
(5) Shikimate => Shikimate 3-phosphate. ATP + Shikimate <=> ADP + Shikimate 3-phosphate (R02412, EC 2.7.1.71). Catalysed by shikimate kinase: FRZ54_08835.
(6) Shikimate 3-phosphate <=> 5-O-(1-Carboxyvinyl)-3-phosphoshikimate. Phosphoenolpyruvate + Shikimate 3-phosphate <=> Orthophosphate + 5-O-(1-Carboxyvinyl)-3-phosphoshikimate (R03460, EC 2.5.1.19). Catalysed by 3-phosphoshikimate 1-carboxyvinyltransferase: aroA (FRZ54_14565).
(7) 5-O-(1-Carboxyvinyl)-3-phosphoshikimate => Chorismate. 5-O-(1-Carboxyvinyl)-3-phosphoshikimate <=> Chorismate + Orthophosphate (R01714, EC 4.2.3.5). Catalysed by chorismate synthase: aroC (FRZ54_14560).

[Phenylalanine biosynthesis, chorismate => phenylpyruvate => phenylalanine (module M00024, partly present)]
(1) Chorismate <=> Prephenate (R01715, EC 5.4.99.5). Catalysed by chorismate mutase: FRZ54_14570.
(2) Prephenate => Phenylpyruvate. Prephenate <=> Phenylpyruvate + H2O + CO2 (R01373, EC 4.2.1.51). Catalysed by prephenate dehydratase: FRZ54_14575.
(3) Phenylpyruvate <=> L-Phenylalanine. L-Phenylalanine + 2-Oxoglutarate <=> Phenylpyruvate + L-Glutamate (R00694, EC 2.6.1.1, 2.6.1.9). Catalysed by aspartate aminotransferase: FRZ54_01075, FRZ54_14495, FRZ54_19070; histidinol-phosphate aminotransferase: hisC (FRZ54_13710).

[Tyrosine biosynthesis, chorismate => HPP => tyrosine (module M00025, partly present)]
(1) Chorismate <=> Prephenate. Reaction R01715 (FRZ54_14570), as in step 1 of module M00024.
(2) Prephenate <=> 3-(4-Hydroxyphenyl)pyruvate. Prephenate + NADP+ <=> 3-(4-Hydroxyphenyl)pyruvate + CO2 + NADPH + H+ (R01730, EC 1.3.1.13). Catalysed by prephenate dehydrogenase (NADP+): FRZ54_23305.
(3) 3-(4-Hydroxyphenyl)pyruvate <=> L-Tyrosine. L-Tyrosine + 2-Oxoglutarate <=> 3-(4-Hydroxyphenyl)pyruvate + L-Glutamate (R00734, EC 2.6.1.1, 2.6.1.9). Catalysed by aspartate aminotransferase: FRZ54_01075, FRZ54_14495, FRZ54_19070; histidinol-phosphate aminotransferase: hisC.

[Further reactions]
  L-Arogenate => L-Phenylalanine. L-Arogenate <=> L-Phenylalanine + H2O + CO2 (R00691, EC 4.2.1.51). Catalysed by prephenate dehydratase: FRZ54_14575.
  Indoleglycerol phosphate <=> Indole. Indoleglycerol phosphate <=> Indole + D-Glyceraldehyde 3-phosphate (R02340, EC 4.2.1.20). Catalysed by tryptophan synthase alpha chain: FRZ54_15055; tryptophan synthase beta chain: trpB.
  Indole => L-Tryptophan. L-Serine + Indole <=> L-Tryptophan + H2O (R00674, EC 4.2.1.20). Catalysed by tryptophan synthase alpha chain: FRZ54_15055; tryptophan synthase beta chain: trpB.
  L-Phenylalanine => L-Tyrosine. Tetrahydrobiopterin + L-Phenylalanine + Oxygen <=> Dihydrobiopterin + L-Tyrosine + H2O (R01795, EC 1.14.16.1). Catalysed by phenylalanine-4-hydroxylase: FRZ54_22235.

[Modules complete in this genome]
  Tryptophan biosynthesis, chorismate => tryptophan (M00023)
